Organism: Paraburkholderia diazotrophica. Proteins placed by automatic annotation (unreviewed entries).

Other members. Genes: acpP (SAMN05192539_101273, A0A1H6ZQ94)

Pathway: KDO(2)-lipid A biosynthesis (glycolipid biosynthesis) in Paraburkholderia diazotrophica.
